Organism: Brassica juncea

Inferred computationally, by protein orthology, from the curated rice pathway; names of forms and residue numbers follow that pathway's proteins.

Steps in order:

(1) Conversion of G6P to F6P
Outputs: Fru(6)P
Compartment: cytosol
Enzyme or catalyst: glucose 6-phosphate isomerases, glucose-6-phosphate isomerase activity (EC 5.3.1.9)
Where:
  Fru(6)P = beta-D-fructofuranose 6-phosphate(2-)
  glucose 6-phosphate isomerases = any of Homologues of glucose-6-phosphate isomerase A, Homologues of glucose-6-phosphate isomerase
  Homologues of glucose-6-phosphate isomerase A = any of BjuA09g53590S, BjuB04g38660S
  Homologues of glucose-6-phosphate isomerase = any of BjuB02g69480S, BjuA01g30700S, BjuA03g11060S, BjuB05g52080S
Leads to: step 2
Leads on, in another pathway, to: mannose-6-phosphate->fructose-6-phosphate

(2) Conversion of F6P to M6P
Reaction: Fru(6)P -> Man6P
Compartment: cytosol
Enzyme or catalyst: Homologues of mannose-6-phosphate isomerase, mannose-6-phosphate isomerase activity (EC 5.3.1.8)
Where:
  Man6P = D-mannopyranose 6-phosphate(2-)
  Homologues of mannose-6-phosphate isomerase = any of BjuB07g51410S, BjuUnng18060S, BjuB01g00200S, BjuA02g26990S, BjuA01g00600S, BjuB05g10980S
Follows, from another pathway: Mannokinase
Leads to: step 3

(3) Conversion of M6P to M1P
Reaction: Man6P -> alpha-D-mannose 1-phosphate
Compartment: cytosol
Enzyme or catalyst: Homologues of phosphomannomutase, phosphomannomutase activity (EC 5.4.2.8)
Where:
  Homologues of phosphomannomutase = any of BjuB06g53470S, BjuB01g49470S, BjuA04g28380S, BjuA05g04880S, BjuB08g37940S, BjuA03g36540S
Follows, from another pathway: Mannokinase
Leads to: step 4

(4) Conversion of M1P to GDP-mannose
Reaction: alpha-D-mannose 1-phosphate + GTP -> GDP-Man + PPi
Compartment: cytosol
Enzyme or catalyst: Homologues of mannose-1-phosphate guanyltransferase, mannose-1-phosphate guanylyltransferase (GTP) activity (EC 2.7.7.13)
Where:
  GDP-Man = GDP-alpha-D-mannose(2-)
  Homologues of mannose-1-phosphate guanyltransferase = any of BjuB01g46080S, BjuA03g39070S, BjuB08g41290S, BjuA04g25150S, BjuA04g25160S
Leads to: step 5

(5) Conversion of GDP-mannose to GDP-galactose
Reaction: GDP-Man -> GDP-L-galactose
Compartment: cytosol
Enzyme or catalyst: Homologues of GDP-D-mannose-3,5-epimerase, GDP-mannose 3,5-epimerase activity (EC 5.1.3.18)
Where:
  Homologues of GDP-D-mannose-3,5-epimerase = any of BjuA06g09580S, BjuB04g49490S, BjuB02g59610S

(6) Conversion of G1P to L-Gal
Reaction: alpha-L-galactose-1-phosphate [cytosol] + H2O -> L-galactose [cytosol] + Pi [cytosol]
Enzyme or catalyst: Homologues of IMP-1 [cytosol], L-galactose-1-phosphate phosphatase activity
Where:
  alpha-L-galactose-1-phosphate = beta-L-galactose 1-phosphate
  L-galactose = alpha-L-galactose
  Homologues of IMP-1 = any of BjuA03g29980S, BjuB07g28680S
Leads to: step 7

(7) Conversion of L-Gal to L-galactono-1,4-lactone
Reaction: NAD+ + L-galactose -> NADH + H+ + L-galactono-1,4-lactone
Compartment: cytosol
Enzyme or catalyst: Homologues of L-galactose dehydrogenase, L-galactose dehydrogenase activity (EC 1.1.1.316)
Where:
  Homologues of L-galactose dehydrogenase = any of BjuA08g14770S, BjuA03g06580S
Leads to: step 8

(8) Formation of ascorbate from L-galactono-1,4-lactone
Reaction: 2 ferricytochrome c [mitochondrial inner membrane] + L-galactono-1,4-lactone [cytosol] -> 2 ferrocytochrome c [mitochondrial inner membrane] + 3 H+ [mitochondrial intermembrane space] + AscH- [cytosol]
Enzyme or catalyst: BjuA06g25660S [mitochondrial inner membrane], galactonolactone dehydrogenase activity (EC 1.3.2.3)
Where:
  AscH- = L-ascorbate

Members (31): BjuA01g00600S, BjuA01g30700S, BjuA02g26990S, BjuA03g06580S, BjuA03g11060S, BjuA03g29980S, BjuA03g36540S, BjuA03g39070S, BjuA04g25150S, BjuA04g25160S, BjuA04g28380S, BjuA05g04880S, BjuA06g09580S, BjuA06g25660S, BjuA08g14770S, BjuA09g53590S, BjuB01g00200S, BjuB01g46080S, BjuB01g49470S, BjuB02g59610S, BjuB02g69480S, BjuB04g38660S, BjuB04g49490S, BjuB05g10980S, BjuB05g52080S, BjuB06g53470S, BjuB07g28680S, BjuB07g51410S, BjuB08g37940S, BjuB08g41290S, BjuUnng18060S

Pathway: Ascorbate biosynthesis
Plant Reactome R-BJU-1119410; GO: L-ascorbic acid biosynthetic process (GO:0019853)

Parent pathway: Cofactor biosyntheses